L-lysine degradation via saccharopine pathway in Novosphingobium pentaromativorans US6-1

Class: Amino-acid degradation. Proteins placed by automatic annotation (unreviewed entries).

Sub-pathway: glutaryl-CoA from L-lysine
Step 6 of 6: dihydrolipoyllysine-residue succinyltransferase (EC 2.3.1.61). Genes: NSU_0916 (G6E995)
  N(6)-[(R)-dihydrolipoyl]-L-lysyl-[protein] + succinyl-CoA = N(6)-[(R)-S(8)-succinyldihydrolipoyl]-L-lysyl-[protein] + CoA [RHEA:15213]
